# Lipid metabolism > glycerolipid synthesis > phosphatidic acid > glycerol-3-phosphate acyltransferase

Organism: Arabidopsis thaliana
Source: MapMan bin assignment (Mercator4 X4, Ensembl Plants 39)

Genes assigned to this bin (1):
- ATS1

Identifier: 5.2.1.2
Parent bin: Lipid metabolism > glycerolipid synthesis > phosphatidic acid
